Organism: Sorghum bicolor
Source: MapMan bin assignment (PLAZA 5.0)

Genes assigned to this bin (3):
- LOC8069480 (serine/threonine-protein phosphatase BSL1 homolog)
- LOC8057236 (serine/threonine-protein phosphatase BSL2 homolog)
- LOC8084425 (serine/threonine-protein phosphatase BSL2 homolog)

MapMan bin: Phytohormone action > brassinosteroid > perception and signal transduction > protein phosphatase (BSU/BSL)
Identifier: 11.3.2.2
Parent bin: Phytohormone action > brassinosteroid > perception and signal transduction
